L-homocysteine biosynthesis in Mycobacterium sinensis

Class: Amino-acid biosynthesis. Proteins placed by automatic annotation (unreviewed entries).

Sub-pathway: L-homocysteine from S-adenosyl-L-homocysteine
Step 1 of 1: adenosylhomocysteinase (EC 3.13.2.1). Genes: sahH (JDM601_2988, F5Z1Y8)
  S-adenosyl-L-homocysteine + H2O = L-homocysteine + adenosine [RHEA:21708]
